Lysine metabolism in Nonlabens dokdonensis DSW 6
Subsystem of EMBL GEMs Nonlabens dokdonensis DSW 6, a genome-scale metabolic model of Nonlabens dokdonensis DSW 6. It holds 16 reactions and 8 genes.
The model file names no subsystems; reactions are grouped by the subsystem or pathway that their identifiers have in BiGG, VMH, KEGG or MetaCyc, so a group may be only a fragment of its pathway.

- L-Lysine + O2 → CO2 + H+ + H2O + 5-Aminopentanamide in the cytosol. Lysine oxygenase (EC 1.13.12.2), no gene assigned.
- H2O + 5-Aminopentanamide → 5-Aminopentanoate + Ammonia in the cytosol. APENTAMAH (EC 3.5.1.30), encoded by WP_015362135.1.
- 2-Oxoglutarate + 5-Aminopentanoate ⇌ L-Glutamate + 5-Oxopentanoate in the cytosol. 5-aminopentanoate:2-oxoglutarate aminotransferase (EC 2.6.1.48), no gene assigned.
- L-Glutamate + 2 Oxoadipate ⇌ 2-Oxoglutarate + L 2 Aminoadipate in the cytosol. 2 aminoadipate transaminase (EC 2.6.1.39), no gene assigned.
- 2-Oxoglutarate + D-Lysine ⇌ D-Glutamate + 6-Amino-2-oxohexanoate in the cytosol. D Lysine2 oxoglutarate aminotransferase, no gene assigned.
- 6-Amino-2-oxohexanoate ⇌ H2O + Delta1-Piperideine-2-carboxylate in the cytosol. PPD2CSPp spontaneous cyclization reaction, no gene assigned.
- H+ + NADPH + Delta1-Piperideine-2-carboxylate → NADP+ + L-Pipecolate in the cytosol. L PipecolateNADP 2 oxidoreductase (EC 1.5.1.21), no gene assigned.
- O2 + L-Pipecolate → H+ + Hydrogen peroxide + 2,3,4,5-Tetrahydropyridine-2-carboxylate in the cytosol. L Pipecolateoxygen 1 6 oxidoreductase (EC 1.5.3.7), no gene assigned.
- H+ + H2O + 2,3,4,5-Tetrahydropyridine-2-carboxylate ⇌ L 2 Aminoadipate 6 semialdehyde in the cytosol. AAPSAS (EC 1.2.1.31, 1.4.1.18), no gene assigned.
- H2O + NAD+ + L 2 Aminoadipate 6 semialdehyde → 2 H+ + NADH + L 2 Aminoadipate in the cytosol. L-aminoadipate-semialdehyde dehydrogenase (NADH) (EC 1.2.1.31), encoded by WP_015361774.1.
- H2O + NAD+ + 5-Oxopentanoate → 2 H+ + NADH + Glutarate in the cytosol. Glutarate-semialdehyde:NAD+ oxidoreductase (EC 1.2.1.20), encoded by WP_015363598.1 or WP_015363839.1.
- ATP + CoA + Glutarate → ADP + Phosphate + Glutaryl-CoA in the cytosol. Glutaryl-CoA synthetase (EC 6.2.1.6), encoded by WP_015363507.1.
- FAD + H+ + Glutaryl-CoA → Crotonoyl-CoA + CO2 + FADH2 in the cytosol. Glutaryl-CoA dehydrogenase (citosol) (EC 1.3.99.7), encoded by WP_015361517.1.
- L-Lysine ⇌ D-Lysine in the cytosol. Lysine racemase (EC 5.1.1.9), no gene assigned.
- H+ + 2 Oxoadipate + Lipoamide → CO2 + S-Glutaryldihydrolipoamide in the cytosol. 2 Oxoadipatelipoamde 2 oxidoreductase decarboxylating and acceptor succinylating (EC 1.2.4.2), encoded by WP_015362340.1.
- CoA + S-Glutaryldihydrolipoamide → Dihydrolipoamide + Glutaryl-CoA in the cytosol. Glutaryl CoAdihydrolipoamide S succinyltransferase (EC 2.3.1.61), encoded by WP_015362339.1.